MapMan bin: Lipid metabolism > lipid trafficking > endoplasmic reticulum-plastid lipid transfer > lipid trafficking cofactor (TGD5)
Species: Tarenaya hassleriana
Database: MapMan bin assignment (PLAZA 5.0)
Identifier: 5.8.2.4
Parent bin: Lipid metabolism > lipid trafficking > endoplasmic reticulum-plastid lipid transfer

Genes assigned to this bin (1):
- THA.LOC104812585
